Pathway: DNA replication - Moraxella sp. FZFQ2102
KEGG pathway mora03030
Organism: Moraxella sp. FZFQ2102 (Prokaryotes > Bacteria > other Gammaproteobacteria > Moraxella)
Derived from the reference map by orthology, which does not show that the pathway is active here.
Class: Genetic Information Processing > Replication and repair

## Genes
NGM44_01465: 3'-5' exonuclease [K02342; EC 2.7.7.7]
dnaQ (NGM44_00435): (GenBank) DNA polymerase III subunit epsilon [K14159; EC 3.1.26.4, 2.7.7.7]
dnaE (NGM44_09655): (GenBank) DNA polymerase III subunit alpha [K02337; EC 2.7.7.7]
dnaX (NGM44_10840): (GenBank) DNA polymerase III subunit gamma/tau [K02343; EC 2.7.7.7]
NGM44_01830: DNA polymerase III subunit [K02341; EC 2.7.7.7]
holA (NGM44_08765): (GenBank) DNA polymerase III subunit delta [K02340; EC 2.7.7.7]
dnaN (NGM44_05465): (GenBank) DNA polymerase III subunit beta [K02338; EC 2.7.7.7]
dnaB (NGM44_10125): (GenBank) replicative DNA helicase [K02314; EC 5.6.2.3]
dnaG (NGM44_00105): (GenBank) DNA primase [K02316; EC 2.7.7.101]
ssb (NGM44_04000): (GenBank) single-stranded DNA-binding protein [K03111]
NGM44_01275: ribonuclease HII [K03470; EC 3.1.26.4]
polA (NGM44_03585): (GenBank) DNA polymerase I [K02335; EC 2.7.7.7]
ligA (NGM44_04925): (GenBank) NAD-dependent DNA ligase LigA [K01972; EC 6.5.1.2]
